Organism: Oryza sativa ssp. japonica
Source: MapMan bin assignment (PLAZA 5.0)

Peptide chain release factor (1):
LOC4351050

Peptide chain release factor (3):
LOC4332598, LOC4343528, LOC4338612

Ribosome recycling factor (2):
- LOC4343662 (ribosome-recycling factor, chloroplastic)
- LOC4336241 (uncharacterized LOC4336241)

MapMan bin: Protein biosynthesis > organelle machinery > translation termination
Identifier: 17.7.5
Parent bin: Protein biosynthesis > organelle machinery
Child terms with annotated genes: Protein biosynthesis > organelle machinery > translation termination > peptide chain release factor (PrfA) (1); Protein biosynthesis > organelle machinery > translation termination > peptide chain release factor (PrfB) (3); Protein biosynthesis > organelle machinery > translation termination > ribosome recycling factor (RRF) (2)
